Organism: Sordaria macrospora k-hell. Proteins placed by automatic annotation (unreviewed entries).

Other members. Genes: SMAC_00595 (F7VLK3), SMAC_01389 (F7VQP1), SMAC_05157 (F7W2U2), SMAC_06865 (F7W777), SMAC_07509 (F7W8T6)

Pathway: xylan degradation (glycan degradation) in Sordaria macrospora k-hell.
